# RNA degradation - Hyphobacterium sp. CCMP332
KEGG pathway hyt03018
Organism: Hyphobacterium sp. CCMP332 (Prokaryotes > Bacteria > Alphaproteobacteria > Hyphobacterium)
Derived from the reference map by orthology, which does not show that the pathway is active here.
Class: Genetic Information Processing > Folding, sorting and degradation

The correct processing, quality control and turnover of cellular RNA molecules are critical to many aspects in the expression of genetic information. In eukaryotes, two major pathways of mRNA decay exist and both pathways are initiated by poly(A) shortening of the mRNA. In the 5' to 3' pathway, this is followed by decapping which then permits the 5' to 3' exonucleolytic degradation of transcripts. In the 3' to 5' pathway, the exosome, a large multisubunit complex, plays a key role. The exosome exists in archaeal cells, too. In bacteria, endoribonuclease E, a key enzyme involved in RNA decay and processing, organizes a protein complex called degradosome. RNase E or R interacts with the phosphate-dependent exoribonuclease polynucleotide phosphorylase, DEAD-box helicases, and additional factors in the RNA-degrading complex.

Genes
- HXX25_12905: hypothetical protein [K08311; EC 3.6.1.-]
- HXX25_12920: RNA pyrophosphohydrolase [K08311; EC 3.6.1.-]
- HXX25_04040: ribonuclease E/G [K08300; EC 3.1.26.12]
- eno (HXX25_04615): phosphopyruvate hydratase [K01689; EC 4.2.1.11]
- pnp (HXX25_11160): polyribonucleotide nucleotidyltransferase [K00962; EC 2.7.7.8]
- HXX25_10435: DEAD/DEAH box helicase [K11927; EC 5.6.2.7]
- rnr (HXX25_05785): ribonuclease R [K12573; EC 3.1.13.1]
- HXX25_13020: DEAD/DEAH box helicase [K05592; EC 5.6.2.7]
- recQ (HXX25_05875): DNA helicase RecQ [K03654; EC 5.6.2.4]
- rho (HXX25_11580): transcription termination factor Rho [K03628]
- HXX25_04415: ribonuclease J [K12574; EC 3.1.-.-]
- dnaK (HXX25_11425): molecular chaperone DnaK [K04043]
- hfq (HXX25_04760): RNA chaperone Hfq [K03666]
- HXX25_03930: RNA degradosome polyphosphate kinase [K00937; EC 2.7.4.1]
- ppk2 (HXX25_04225): polyphosphate kinase 2 [K22468; EC 2.7.4.34]
- HXX25_01600: CCA tRNA nucleotidyltransferase [K00970; EC 2.7.7.19]
